Organism: Carica papaya
Source: MapMan bin assignment (PLAZA 5.0)

NCRP (non-cysteine-rich-peptide) category (72):
Cpa.g.c33491, Cpa.g.c47449, Cpa.g.sc1.170, Cpa.g.sc1.41, Cpa.g.sc106.103, Cpa.g.sc106.96, Cpa.g.sc107.30, Cpa.g.sc107.39, Cpa.g.sc1124.2, Cpa.g.sc115.5, Cpa.g.sc12.102, Cpa.g.sc13.290, Cpa.g.sc13.61, Cpa.g.sc131.67, Cpa.g.sc14.249, Cpa.g.sc14.63, Cpa.g.sc140.20, Cpa.g.sc153.18, Cpa.g.sc153.3, Cpa.g.sc157.2, Cpa.g.sc160.4, Cpa.g.sc160.7, Cpa.g.sc177.22, Cpa.g.sc20.68, Cpa.g.sc209.26,
Cpa.g.sc21.102, Cpa.g.sc21.139, Cpa.g.sc21.89, Cpa.g.sc247.2, Cpa.g.sc26.113, Cpa.g.sc3.216, Cpa.g.sc30.81, Cpa.g.sc334.4, Cpa.g.sc4.154, Cpa.g.sc42.109, Cpa.g.sc46.77, Cpa.g.sc48.40, Cpa.g.sc49.161, Cpa.g.sc49.40, Cpa.g.sc49.49, Cpa.g.sc5.310, Cpa.g.sc5.75, Cpa.g.sc53.4, Cpa.g.sc55.175, Cpa.g.sc55.176, Cpa.g.sc55.177, Cpa.g.sc59.125, Cpa.g.sc59.90, Cpa.g.sc59.97, Cpa.g.sc6.125,
Cpa.g.sc6.126, Cpa.g.sc6.128, Cpa.g.sc6.93, Cpa.g.sc64.5, Cpa.g.sc66.11, Cpa.g.sc7.1, Cpa.g.sc7.38, Cpa.g.sc72.52, Cpa.g.sc743.2, Cpa.g.sc75.13, Cpa.g.sc75.14, Cpa.g.sc75.81, Cpa.g.sc77.29, Cpa.g.sc77.31, Cpa.g.sc8.165, Cpa.g.sc8.186, Cpa.g.sc81.113, Cpa.g.sc84.103, Cpa.g.sc9.59, Cpa.g.sc91.34, Cpa.g.sc92.87, Cpa.g.sc998.2

CRP (cysteine-rich-peptide) category (61):
Cpa.g.sc617.4, Cpa.g.c34278, Cpa.g.sc157.45, Cpa.g.sc9.58, Cpa.g.sc55.91, Cpa.g.sc66.47, Cpa.g.sc12.271, Cpa.g.sc700.4, Cpa.g.sc72.35, Cpa.g.sc86.74, Cpa.g.sc80.73, Cpa.g.c36792, Cpa.g.c33708, Cpa.g.sc55.141, Cpa.g.sc16.170, Cpa.g.sc390.6, Cpa.g.sc580.3, Cpa.g.sc160.16, Cpa.g.sc165.30, Cpa.g.sc34.157, Cpa.g.c26396.1, Cpa.g.sc1.349, Cpa.g.sc13.298, Cpa.g.sc116.52, Cpa.g.sc49.104,
Cpa.g.sc152.41, Cpa.g.sc8.85, Cpa.g.sc12.73, Cpa.g.sc26.39, Cpa.g.sc48.92, Cpa.g.sc129.50, Cpa.g.sc8.112, Cpa.g.sc934.1, Cpa.g.sc12.272, Cpa.g.sc157.40, Cpa.g.sc111.7, Cpa.g.sc14.200, Cpa.g.sc116.49, Cpa.g.sc44.118, Cpa.g.sc2.320, Cpa.g.sc25.73, Cpa.g.sc8.111, Cpa.g.sc580.1, Cpa.g.sc12.286, Cpa.g.sc132.46, Cpa.g.sc26.40, Cpa.g.sc17.11, Cpa.g.sc292.7, Cpa.g.sc126.17, Cpa.g.sc8.114,
Cpa.g.sc10.259, Cpa.g.sc111.59, Cpa.g.sc107.102, Cpa.g.sc152.40, Cpa.g.c32448, Cpa.g.sc49.105, Cpa.g.sc14.90, Cpa.g.sc21.121, Cpa.g.sc9.207, Cpa.g.sc3.259, Cpa.g.sc183.18

MapMan bin: Phytohormone action > signalling peptides
Identifier: 11.10
Parent bin: Phytohormone action
Child terms with annotated genes: Phytohormone action > signalling peptides > NCRP (non-cysteine-rich-peptide) category (72); Phytohormone action > signalling peptides > CRP (cysteine-rich-peptide) category (61)
